MapMan bin: Cell division > cell cycle organisation > chromosome segregation > prospindle assembly factor (TPX2)
Species: Solanum lycopersicum
Database: MapMan bin assignment (MapMan store resource 539)
Identifier: 13.2.3.1
Parent bin: Cell division > cell cycle organisation > chromosome segregation

Genes assigned to this bin (3):
- LOC101260876 (protein TPX2-like)
- LOC101265749 (protein TPX2)
- LOC101267681 (protein TPX2-like)
